Gut microbiome atlas model msp_1142: Fructose and mannose metabolism
Organism: unclassified Atopobiaceae (metagenomic species pangenome msp_1142)
6 reactions.
The model file names no subsystems; reactions are grouped by the subsystem or pathway that their identifiers have in BiGG, VMH, KEGG or MetaCyc, so a group may be only a fragment of its pathway.

1. Protein-N(pai)-phosphohistidine:sugar N(pai)-phosphotransferase, EC 2.7.1.69
   H+ + D-Mannose + Protein N-pros-phosphohistidine => D-mannose-6-phosphate + Protein histidine  (cytosol)

2. D-Mannose 6-phosphate 1,6-phosphomutase, EC 5.4.2.8
   D-mannose-6-phosphate <=> D-Mannose1-phosphate  (cytosol)

3. Protein-N(pai)-phosphohistidine:sugar N(pai)-phosphotransferase, EC 2.7.1.69
   H+ + D-Fructose + Protein N-pros-phosphohistidine => D-fructose-1-phosphate + Protein histidine  (cytosol)

4. ATP:D-fructose-1-phosphate 6-phosphotransferase, EC 2.7.1.56
   ATP + D-fructose-1-phosphate => ADP + D-fructose-1,6-bisphosphate  (cytosol)

5. D-Fructose 1-phosphate D-glyceraldehyde-3-phosphate-lyase, EC 4.1.2.13
   D-fructose-1-phosphate => Glycerone-phosphate + D-Glyceraldehyde  (cytosol)

6. L-fucose:NAD+ 1-oxidoreductase, EC 1.1.1.122
   NAD + L-Fucose <=> NADH + H+ + L-Fucono-1,5-lactone  (cytosol)